Choline biosynthesis III

Organism: Oryza officinalis
Source: Plant Reactome R-OOF-1119276; GO: choline biosynthetic process (GO:0042425)

Inferred computationally, by protein orthology, from the curated rice pathway; names of forms and residue numbers follow that pathway's proteins.

Part of: Fatty acid and lipid metabolism

Steps in order:

1. phosphoryl-choline+CTP->CDP-choline+diphosphate
Reaction: ChoP + CTP -> CDP-Cho + PPi
Compartment: cytosol
Catalysed by: Homologues of choline-phosphate cytidylyltransferase, choline-phosphate cytidylyltransferase activity (EC 2.7.7.15)
Where:
  ChoP = phosphocholine
  CDP-Cho = CDP-choline
  Homologues of choline-phosphate cytidylyltransferase = any of OfLcomp10641_c0_seq1, OfLcomp1931_c0_seq1, OfLcomp99360_c0_seq1, OfLcomp343238_c0_seq1
Follows, from another pathway: Choline biosynthesis I
Leads to: step 2

2. CDP-choline+1,2-diacylglycerol->phosphatidylcholine+CMP
Reaction: DAG + CDP-Cho -> PC + CMP
Compartment: cytosol
Catalysed by: Homologues of Diacylglycerol cholinephosphotransferase, diacylglycerol cholinephosphotransferase activity (EC 2.7.8.2)
Where:
  DAG = 1,2-diacyl-sn-glycerol
  PC = 1,2-diacyl-sn-glycero-3-phosphocholine
  CMP = cytidine 5'-monophosphate(2-)
  Homologues of Diacylglycerol cholinephosphotransferase = any of OfLcomp7582_c0_seq1, OfLcomp7582_c0_seq3, OfLcomp7582_c0_seq2, OfLcomp16701_c0_seq1, OfLcomp7582_c0_seq4, OfLcomp7582_c0_seq5, OfLcomp7582_c0_seq6
Leads to: step 3

3. phosphatidylcholine+H2O->choline+1,2-diacylglycerol-3-phosphate
Reaction: PC [cytosol] + H2O -> PA [cytosol] + Cho [cytosol]
Catalysed by: phospholipase D [cytosol], D-type glycerophospholipase activity (EC 3.1.4.4)
Where:
  PA = phosphatidate(2-)
  Cho = choline
  phospholipase D = any of Homologues of phospholipase D
  Homologues of phospholipase D = any of OfLcomp18018_c0_seq1, OfLcomp12040_c0_seq1

Genes (15): OfLcomp10641_c0_seq1, OfLcomp12040_c0_seq1, OfLcomp16701_c0_seq1, OfLcomp18018_c0_seq1, OfLcomp1857_c0_seq1, OfLcomp1857_c0_seq2, OfLcomp1931_c0_seq1, OfLcomp343238_c0_seq1, OfLcomp7582_c0_seq1, OfLcomp7582_c0_seq2, OfLcomp7582_c0_seq3, OfLcomp7582_c0_seq4, OfLcomp7582_c0_seq5, OfLcomp7582_c0_seq6, OfLcomp99360_c0_seq1